# Protein biosynthesis > ribosome biogenesis > large ribosomal subunit (LSU) > LSU proteome > component RPL18a

Organism: Lactuca sativa
Source: MapMan bin assignment (PLAZA 5.0)

Genes assigned to this bin (5):
- Lsat_1_v5_gn_1_97741
- Lsat_1_v5_gn_7_30180
- Lsat_1_v5_gn_3_135781
- Lsat_1_v5_gn_4_28960
- Lsat_1_v5_gn_3_132821

Identifier: 17.1.2.1.19
Parent bin: Protein biosynthesis > ribosome biogenesis > large ribosomal subunit (LSU) > LSU proteome
